A KEGG organism pathway
Organism: Legionella clemsonensis (Prokaryotes > Bacteria > other Gammaproteobacteria > Legionella)
The steps and any description are KEGG's general ones. This genome's genes are matched to them by orthology.

## Genes
- tolC_2 (clem_10880): Outer membrane protein TolC precursor [K12340]
- clem_14550: Outer membrane efflux protein [K12340]
- gspD (clem_05630): Putative type II secretion system protein [K02453]
- precursor: general secretion pathway protein D [K02453]
- epsF_1 (clem_06145): Type II secretion system protein F [K02455]
- pulG (clem_00095): Type II secretion system protein G precursor [K02456]
- epsG (clem_06140): Type II secretion system protein G precursor [K02456]
- gspH (clem_06135): Putative type II secretion system protein H precursor [K02457]
- clem_06130: Bacterial type II secretion system protein I/J [K02458]
- xcpW (clem_06125): Type II secretion system protein J precursor [K02459]
- clem_06120: General secretion pathway protein K [K02460]
- clem_10240: GspL-like protein [K02461]
- epsM_2 (clem_10245): Type II secretion system protein M [K02462]
- epsE_1 (clem_05625): Type II secretion system protein E [K02454; EC 7.4.2.8]
- clem_10095: preprotein translocase subunit SecD [K03072]
- clem_10090: preprotein translocase subunit SecF [K03074]
- clem_13515: preprotein translocase subunit SecE [K03073]
- secG (clem_01430): Protein-export membrane protein SecG [K03075]
- clem_13350: preprotein translocase subunit SecY [K03076]
- clem_10100: preprotein translocase subunit YajC [K03210]
- yidC (clem_00055): Membrane protein insertase YidC [K03217]
- clem_06740: preprotein translocase subunit SecA [K03070; EC 7.4.2.8]
- clem_12360: preprotein translocase subunit SecA [K03070; EC 7.4.2.8]
- ftsY (clem_02730): Signal recognition particle receptor FtsY [K03110]
- secB (clem_11210): Protein-export protein SecB [K03071]
- ffh (clem_12975): Signal recognition particle protein [K03106; EC 3.6.5.4]
- tatA (clem_14430): Sec-independent protein translocase protein TatA [K03116]
- clem_14435: sec-independent translocase [K03117]
- tatC (clem_00385): Sec-independent protein translocase protein TatC [K03118]
- clem_03590: hypothetical protein [K11892]
- clem_05025: hypothetical protein

This pathway is Bacterial secretion system - Legionella clemsonensis.
KEGG pathway lcd03070
Class: Environmental Information Processing > Membrane transport
